Novobiocin biosynthesis - Euzebyella marina
KEGG pathway emar00401
Organism: Euzebyella marina (Prokaryotes > Bacteria > Bacteroidota > Euzebyella)
Derived from the reference map by orthology, which does not show that the pathway is active here.
Class: Metabolism > Biosynthesis of other secondary metabolites

Reactions:
  L-Tyrosine <=> 3-(4-Hydroxyphenyl)pyruvate. L-Tyrosine + 2-Oxoglutarate <=> 3-(4-Hydroxyphenyl)pyruvate + L-Glutamate (R00734, EC 2.6.1.1, 2.6.1.9). Catalysed by aspartate aminotransferase: D1013_05910, D1013_06175; histidinol-phosphate aminotransferase: hisC (D1013_11900), D1013_15810.
  Prephenate => 3-(4-Hydroxyphenyl)pyruvate. Prephenate + NAD+ <=> 3-(4-Hydroxyphenyl)pyruvate + CO2 + NADH + H+ (R01728, EC 1.3.1.12). Catalysed by prephenate dehydrogenase: D1013_05435.
